D-myo-inositol (1,3,4)-trisphosphate biosynthesis in Schizocladia ischiensis
Subsystem of phaeogem Schizocladia ischiensis, a genome-scale metabolic model of Schizocladia ischiensis. It holds 3 reactions and 20 genes.

1. inositol-1,4,5-trisphosphate 3-kinase
   D-myo-inositol (1,4,5)-trisphosphate + ATP => H+ + D-myo-inositol (1,3,4,5)-tetrakisphosphate + ADP  (cytosol)
   Genes: (S_ischiensis_contig15_3504_1) or (S_ischiensis_contig15_3502_1) or (S_ischiensis_contig15_3504_1 and S_ischiensis_contig15_3503_1 and S_ischiensis_contig15_3502_1) or (S_ischiensis_contig15_3505_1)

2. D-myo-Inositol 1,3,4,5-tetrakisphosphate 3-phosphohydrolase
   D-myo-inositol (1,3,4,5)-tetrakisphosphate + H2O => D-myo-inositol (1,4,5)-trisphosphate + phosphate  (cytosol)
   Genes: (S_ischiensis_contig58_15977_1 and S_ischiensis_contig51_14879_1) or (S_ischiensis_contig31_10053_1) or (S_ischiensis_contig24_7444_1) or (S_ischiensis_contig64_17237_1)

3. inositol-1,3,4,5-tetrakisphosphate 5-phosphatase
   D-myo-inositol (1,3,4,5)-tetrakisphosphate + H2O => D-myo-inositol (1,3,4)-trisphosphate + phosphate  (cytosol)
   Genes: (S_ischiensis_contig35_10909_1) or (S_ischiensis_contig3_9134_1) or (S_ischiensis_contig7_18019_1) or (S_ischiensis_contig59_16024_1 and S_ischiensis_contig59_16023_1) or (S_ischiensis_contig59_16023_1) or (S_ischiensis_contig41_12637_1 and S_ischiensis_contig41_12638_1) or (S_ischiensis_contig3_9135_1) or (S_ischiensis_contig35_10910_1) or (S_ischiensis_contig90_20845_1) or (S_ischiensis_contig9_20534_1)

Genes: S_ischiensis_contig15_3504_1, S_ischiensis_contig15_3502_1, S_ischiensis_contig15_3503_1, S_ischiensis_contig15_3505_1, S_ischiensis_contig58_15977_1, S_ischiensis_contig51_14879_1, S_ischiensis_contig31_10053_1, S_ischiensis_contig24_7444_1, S_ischiensis_contig64_17237_1, S_ischiensis_contig35_10909_1, S_ischiensis_contig3_9134_1, S_ischiensis_contig7_18019_1, S_ischiensis_contig59_16024_1, S_ischiensis_contig59_16023_1, S_ischiensis_contig41_12637_1, S_ischiensis_contig41_12638_1, S_ischiensis_contig3_9135_1, S_ischiensis_contig35_10910_1, S_ischiensis_contig90_20845_1, S_ischiensis_contig9_20534_1